One subsystem of EMBL GEMs Afifella marina DSM 2698, a genome-scale metabolic model of Afifella marina DSM 2698: 11 reactions and 9 genes.
The model file names no subsystems; reactions are grouped by the subsystem or pathway that their identifiers have in BiGG, VMH, KEGG or MetaCyc, so a group may be only a fragment of its pathway.

1. Murein D,D-carboxypeptidase (murein5p3p) (periplasm), EC 3.4.16.4
   H2O + Two linked disacharide pentapeptide and tripeptide murein units (uncrosslinked, middle of chain) → D-Alanine + Two linked disacharide tetrapeptide and tripeptide murein units (uncrosslinked, middle of chain)  (periplasm)
   Genes: WP_092812254.1 or WP_092812794.1 or WP_092814785.1

2. Murein polymerizing transglycosylase
   2 Undecaprenyl-diphospho-N-acetylmuramoyl-(N-acetylglucosamine)-L-ala-D-glu-meso-2,6-diaminopimeloyl-D-ala-D-ala [cytosol] → 2 H+ [cytosol] + 2 Undecaprenyl diphosphate [cytosol] + Two linked disacharide pentapeptide murein units (uncrosslinked, middle of chain) [periplasm]
   Genes: WP_092809431.1 or WP_092811378.1 or WP_092812737.1 or WP_092813806.1 or WP_092814837.1 or (WP_092812121.1 and WP_092813806.1) or (WP_092812121.1 and WP_092814837.1)

3. Murein crosslinking transpeptidase 1A:(A2pm->D-ala) (periplasm)
   Two linked disacharide pentapeptide murein units (uncrosslinked, middle of chain) → D-Alanine + Two disacharide linked murein units, pentapeptide crosslinked tetrapeptide (A2pm->D-ala) (middle of chain)  (periplasm)
   Genes: WP_092813806.1

4. Murein D,D-carboxypeptidase (murein5px4p) (periplasm), EC 3.4.16.4
   H2O + Two disacharide linked murein units, pentapeptide crosslinked tetrapeptide (A2pm->D-ala) (middle of chain) → D-Alanine + Two disacharide linked murein units, tetrapeptide corsslinked tetrapeptide (A2pm->D-ala) (middle of chain)  (periplasm)
   Genes: WP_092812254.1 or WP_092812794.1 or WP_092814785.1

5. Murein crosslinking transpeptidase 1B:(A2pm->A2pm) (periplasm)
   Two linked disacharide pentapeptide murein units (uncrosslinked, middle of chain) → D-Alanyl-D-alanine + Two disacharide linked murein units, pentapeptide corsslinked tripeptide (A2pm->A2pm) (middle of chain)  (periplasm)
   Genes: WP_092813806.1

6. Murein L,D-carboxypeptidase (murein5px3p) (periplasm), EC 3.4.17.13
   H2O + Two disacharide linked murein units, pentapeptide corsslinked tripeptide (A2pm->A2pm) (middle of chain) → D-Alanyl-D-alanine + Two disacharide linked murein units, tripeptide crosslinked tripeptide (A2pm->A2pm) (middle of chain)  (periplasm)

7. Murein D,D-carboxypeptidase (murein5p5p) (periplasm), EC 3.4.16.4
   H2O + Two linked disacharide pentapeptide murein units (uncrosslinked, middle of chain) → D-Alanine + Two linked disacharide pentapeptide and tetrapeptide murein units (uncrosslinked, middle of chain)  (periplasm)
   Genes: WP_092812254.1 or WP_092812794.1 or WP_092814785.1

8. Murein D,D-carboxypeptidase (murein5p4p) (periplasm), EC 3.4.16.4
   H2O + Two linked disacharide pentapeptide and tetrapeptide murein units (uncrosslinked, middle of chain) → D-Alanine + Two linked disacharide tetrapeptide murein units (uncrosslinked, middle of chain)  (periplasm)
   Genes: WP_092812254.1 or WP_092812794.1 or WP_092814785.1

9. Murein polymerizing transglycosylase 2 (three linked units)
   Undecaprenyl-diphospho-N-acetylmuramoyl-(N-acetylglucosamine)-L-ala-D-glu-meso-2,6-diaminopimeloyl-D-ala-D-ala [cytosol] + Two linked disacharide pentapeptide murein units (uncrosslinked, middle of chain) [periplasm] → H+ [cytosol] + Undecaprenyl diphosphate [cytosol] + Three linked disacharide pentapeptide murein units (uncrosslinked, middle of chain) [periplasm]
   Genes: WP_092813806.1 or WP_092814837.1 or (WP_092812121.1 and WP_092813806.1) or (WP_092812121.1 and WP_092814837.1)

10. Murein crosslinking transpeptidase 1A:(A2pm->D-ala) (periplasm)
   Three linked disacharide pentapeptide murein units (uncrosslinked, middle of chain) → 2 D-Alanine + Three disacharide linked murein units (pentapeptide crosslinked tetrapeptide (A2pm->D-ala) tetrapeptide corsslinked tetrapeptide (A2pm->D-ala)) (middle of chain)  (periplasm)
   Genes: WP_092813806.1

11. Murein D,D-carboxypeptidase (murein5px4px4p) (periplasm), EC 3.4.16.4
   H2O + Three disacharide linked murein units (pentapeptide crosslinked tetrapeptide (A2pm->D-ala) tetrapeptide corsslinked tetrapeptide (A2pm->D-ala)) (middle of chain) → D-Alanine + Three disacharide linked murein units (tetrapeptide crosslinked tetrapeptide (A2pm->D-ala) & tetrapeptide corsslinked tetrapeptide (A2pm->D-ala)) (middle of chain)  (periplasm)
   Genes: WP_092812254.1 or WP_092812794.1 or WP_092814785.1

Subsystem: Murein Biosynthesis